A KEGG organism pathway
Organism: Perognathus longimembris pacificus (Pacific pocket mouse) (Eukaryotes > Animals > Mammals > Rodents)
Genes are placed on KEGG's reference pathway by orthology. The organism may not use every step.

Reactions
  L-Cysteine => 3-Sulfino-L-alanine. L-Cysteine + Oxygen <=> 3-Sulfino-L-alanine (R00893, EC 1.13.11.20). Catalysed by cysteine dioxygenase: Cdo1 (125342132).
  L-Cysteate => Taurine. L-Cysteate <=> Taurine + CO2 (R01682, EC 4.1.1.15, 4.1.1.29). Catalysed by glutamate decarboxylase: Gad2 (125366848), Gad1 (125349983); sulfinoalanine decarboxylase / aspartate 1-decarboxylase: Csad (125364203), Gadl1 (125353129).
  Taurine => 5-L-Glutamyl-taurine. (5-L-Glutamyl)-peptide + Taurine <=> Peptide + 5-L-Glutamyl-taurine (R01687, EC 2.3.2.2). Catalysed by gamma-glutamyltranspeptidase / glutathione hydrolase: Ggt7 (125353401), Ggt6 (125365547); gamma-glutamyltranspeptidase / glutathione hydrolase / leukotriene-C4 hydrolase: Ggt5 (125349412), Ggt1 (125349413).
  Taurine => Taurocholate. Choloyl-CoA + Taurine <=> CoA + Taurocholate (R03720, EC 2.3.1.65). Catalysed by bile acid-CoA:amino acid N-acyltransferase: 125356113, 125346048.
  3-Sulfino-L-alanine => Hypotaurine. 3-Sulfino-L-alanine <=> Hypotaurine + CO2 (R02466, EC 4.1.1.15, 4.1.1.29). Catalysed by glutamate decarboxylase: Gad2, Gad1; sulfinoalanine decarboxylase / aspartate 1-decarboxylase: Csad, Gadl1.
  Hypotaurine => Taurine. Hypotaurine + NADPH + H+ + Oxygen <=> Taurine + NADP+ + H2O (R12959, EC 1.8.1.-). Catalysed by dimethylaniline monooxygenase (N-oxide forming) / hypotaurine monooxygenase: 125355492, 125355493, 125359138, Fmo4 (125359584), Fmo2 (125359585), Fmo1 (125359586), 125359746, 125360148, 125360149, 125360150.
  Cysteamine => Hypotaurine. Cysteamine + Oxygen <=> Hypotaurine (R02467, EC 1.13.11.19). Catalysed by cysteamine dioxygenase: 125355631, Ado (125346365).

Compounds on the reference map, across all species
Pyruvate; Acetyl-CoA; L-Glutamate; 2-Oxoglutarate; Acetate; L-Alanine; Acetaldehyde; Sulfite; L-Cysteine; Acetyl phosphate; Taurine; L-Cysteate; Hypotaurine; Sulfoacetaldehyde; 3-Sulfino-L-alanine; Cysteamine; Taurocyamine; N-Phosphotaurocyamine; Taurocholate; 2-Hydroxyethanesulfonate; 5-L-Glutamyl-taurine; Aminoacetaldehyde; Sulfoacetate; Sulfoacetyl-CoA

This pathway is Taurine and hypotaurine metabolism - Perognathus longimembris pacificus (Pacific pocket mouse).
KEGG pathway plop00430
Class: Metabolism > Metabolism of other amino acids

Related pathways
  Cysteine and methionine metabolism; Glutathione metabolism; Pyruvate metabolism; Sulfur metabolism
